Organism: Caballeronia sordidicola. Proteins placed by automatic annotation (unreviewed entries).

Member: long-chain-acyl-CoA dehydrogenase (EC 1.3.8.8); medium-chain acyl-CoA dehydrogenase (EC 1.3.8.7). Genes: AWB64_02336 (A0A158G7A1), BSU04_13675 (A0A226X5Q8), PAMC26510_27335 (A0A242MD45)
  a long-chain 2,3-saturated fatty acyl-CoA + oxidized [electron-transfer flavoprotein] + H(+) = a long-chain (2E)-enoyl-CoA + reduced [electron-transfer flavoprotein] [RHEA:17721]
  a medium-chain 2,3-saturated fatty acyl-CoA + oxidized [electron-transfer flavoprotein] + H(+) = a medium-chain (2E)-enoyl-CoA + reduced [electron-transfer flavoprotein] [RHEA:14477]
Member: 3-hydroxyacyl-CoA dehydrogenase (EC 1.1.1.35). Genes: AWB64_00703 (A0A158F401), AWB64_04136 (A0A158H5Z8), AWB64_05254 (A0A158I038), BSU04_09725 (A0A226X669), BSU04_00705 (A0A226XCF4), PAMC26510_34705 (A0A242M5W0), PAMC26510_34180 (A0A242M6S0)
  a (3S)-3-hydroxyacyl-CoA + NAD(+) = a 3-oxoacyl-CoA + NADH + H(+) [RHEA:22432]

Pathway: fatty acid beta-oxidation (lipid metabolism) in Caballeronia sordidicola.
